A KEGG organism pathway
Organism: Streptomyces roseicoloratus (Prokaryotes > Bacteria > Actinomycetota > Streptomyces)
The steps and any description are KEGG's general ones. This genome's genes are matched to them by orthology.

[Genes]
* RGF97_25815: anthranilate synthase component I [K01657; EC 4.1.3.27]
* RGF97_25395: 3-deoxy-7-phosphoheptulonate synthase class II [K01626; EC 2.5.1.54]
* RGF97_25380: anthranilate synthase family protein [K13063; EC 2.6.1.86]
* RGF97_18330: glutamate decarboxylase [K01580; EC 4.1.1.15]
* RGF97_13495: ABC transporter substrate-binding protein [K01999]
* RGF97_26125: branched-chain amino acid ABC transporter substrate-binding protein [K01999]
* RGF97_26115: branched-chain amino acid ABC transporter permease [K01998]
* RGF97_26110: ABC transporter ATP-binding protein [K01995]
* RGF97_27285: ATP-binding cassette domain-containing protein [K01996]
* RGF97_10810: N-acyl homoserine lactonase family protein [K13075; EC 3.1.1.81]
* RGF97_04130: long-chain fatty acid--CoA ligase [K01897; EC 6.2.1.3]
* RGF97_06795: AMP-binding protein [K01897; EC 6.2.1.3]
* RGF97_06800: AMP-binding protein [K01897; EC 6.2.1.3]
* RGF97_25320: AMP-dependent synthetase/ligase [K01897; EC 6.2.1.3]
* RGF97_31815: acyl-CoA synthetase [K01897; EC 6.2.1.3]
* RGF97_17915: Crp/Fnr family transcriptional regulator [K10914]
* ribD (RGF97_28825): bifunctional diaminohydroxyphosphoribosylaminopyrimidine deaminase/5-amino-6-(5-phosphoribosylamino)uracil reductase RibD [K11752; EC 3.5.4.26, 1.1.1.193]
* RGF97_10665: ABC transporter substrate-binding protein [K15580]
* RGF97_10690: ABC transporter substrate-binding protein [K15580]
* RGF97_10660: ABC transporter permease [K15581]
* RGF97_10685: ABC transporter permease [K15581]
* RGF97_10655: ABC transporter permease [K15582]
* RGF97_10680: ABC transporter permease [K15582]
* RGF97_10650: ABC transporter ATP-binding protein [K15583]
* RGF97_10675: ABC transporter ATP-binding protein [K15583]
* RGF97_10670: dipeptide ABC transporter ATP-binding protein [K10823]
* RGF97_01380: ABC transporter substrate-binding protein [K02035]
* RGF97_01755: ABC transporter substrate-binding protein [K02035]
* RGF97_03225: ABC transporter substrate-binding protein [K02035]
* RGF97_03445: ABC transporter substrate-binding protein [K02035]
* RGF97_07775: ABC transporter substrate-binding protein [K02035]
* RGF97_08900: ABC transporter substrate-binding protein [K02035]
* RGF97_10700: ABC transporter substrate-binding protein [K02035]
* RGF97_27775: ABC transporter substrate-binding protein [K02035]
* RGF97_27780: ABC transporter substrate-binding protein [K02035]
* RGF97_29420: ABC transporter substrate-binding protein [K02035]
* RGF97_30220: ABC transporter substrate-binding protein [K02035]
* RGF97_30620: ABC transporter substrate-binding protein [K02035]
* RGF97_01390: ABC transporter permease [K02033]
* RGF97_01750: ABC transporter permease [K02033]
* RGF97_03440: ABC transporter permease [K02033]
* RGF97_07780: ABC transporter permease [K02033]
* RGF97_08895: ABC transporter permease [K02033]
* RGF97_30225: ABC transporter permease [K02033]
* RGF97_30625: ABC transporter permease [K02033]
* RGF97_01745: ABC transporter permease [K02034]
* RGF97_03435: ABC transporter permease subunit [K02034]
* RGF97_07785: ABC transporter permease [K02034]
* RGF97_08890: ABC transporter permease [K02034]
* RGF97_30230: ABC transporter permease [K02034]
* RGF97_30630: dipeptide/oligopeptide/nickel ABC transporter permease/ATP-binding protein [K02031]
* RGF97_01740: ABC transporter ATP-binding protein [K02031]
* RGF97_03430: ATP-binding cassette domain-containing protein [K02031]
* RGF97_07790: ABC transporter ATP-binding protein [K02031]
* RGF97_08885: ABC transporter ATP-binding protein [K02031]
* RGF97_30235: ABC transporter ATP-binding protein [K02031]
* RGF97_01735: ATP-binding cassette domain-containing protein [K02032]
* RGF97_08880: ATP-binding cassette domain-containing protein [K02032]
* RGF97_30635: ATP-binding cassette domain-containing protein [K02032]
* yidC (RGF97_16280): membrane protein insertase YidC [K03217]
* RGF97_21300: YidC/Oxa1 family membrane protein insertase [K03217]
* RGF97_03100: S8 family serine peptidase [K14645; EC 3.4.21.-]
* secE (RGF97_12815): preprotein translocase subunit SecE [K03073]
* secG (RGF97_26435): preprotein translocase subunit SecG [K03075]
* secY (RGF97_12500): preprotein translocase subunit SecY [K03076]
* yajC (RGF97_28485): preprotein translocase subunit YajC [K03210]
* secA (RGF97_20595): preprotein translocase subunit SecA [K03070; EC 7.4.2.8]
* ftsY (RGF97_08300): signal recognition particle-docking protein FtsY [K03110]
* ffh (RGF97_08270): signal recognition particle protein [K03106; EC 3.6.5.4]
* RGF97_23645: phospholipase C, phosphocholine-specific [K01114; EC 3.1.4.3]

The pathway described above: Quorum sensing - Streptomyces roseicoloratus
KEGG pathway sroc02024
Class: Cellular Processes > Cellular community - prokaryotes
